Organism: Sinorhizobium meliloti 1021. Proteins placed by automatic annotation (unreviewed entries).

Sub-pathway: glutathione from L-cysteine and L-glutamate
Step 2 of 2: glutathione synthase (EC 6.3.2.3). Genes: gshB (SM_b21586, Q92UR6)
  gamma-L-glutamyl-L-cysteine + glycine + ATP = glutathione + ADP + phosphate + H(+) [RHEA:13557]

Pathway: glutathione biosynthesis (sulfur metabolism) in Sinorhizobium meliloti 1021.
